Pathway: Measles - Meriones unguiculatus (Mongolian gerbil)
KEGG pathway mun05162
Organism: Meriones unguiculatus (Mongolian gerbil) (Eukaryotes > Animals > Mammals > Rodents)
Genes are placed on KEGG's reference pathway by orthology. The organism may not use every step.
Class: Human Diseases > Infectious disease: viral

## Interactions and regulation (reference wiring, genes placed by orthology)
  Key: -> activation, -| inhibition, => induced expression, =| repressed expression, --- binding, -+- dissociation, ..> indirect effect, -/- lost interaction, ... state change.
  Cd46/110551849 [CD46] --- Msn
  Ifih1 -> Mavs
  Mavs -> Traf3; Chuk group (Chuk, Ikbkb, Ikbkg, 110544653 [IKBKA])
  Traf3 -> the complex of Ikbke + Tbk1
  the complex of Ikbke + Tbk1 -> Irf3 (phosphorylation)
  Irf3 => 110543198 [IFNA] group (110543198 [IFNA], 110543200 [IFNA], 110544130 [IFNA], 110544619 [IFNA], 110544870 [IFNA], 132646742 [IFNA], 132646744 [IFNA], 132646745 [IFNA], 132646746 [IFNA], 132646775 [IFNA]); Ifnb1
  Chuk group -> Nfkbib/Nfkbia
  Nfkb1/Rela => 110543198 [IFNA] group; Ifnb1
  Tlr2/Tlr4 -> Myd88
  Myd88 -> Irak1/Irak4
  Irak1/Irak4 -> Traf6
  Traf6 -> the complex of Map3k7 + Tab2
  the complex of Map3k7 + Tab2 -> Chuk group (phosphorylation)
  the complex of Map3k7 + Tab2 -> Mapk8/Mapk9/Mapk10 (indirect effect)
  Mapk8/Mapk9/Mapk10 -> Jun/Fos
  Jun/Fos => Il1a/Il1b; Il6; Il12a/Il12b
  Tlr7/110550187 [TLR9] -> Myd88
  Irak1/Irak4 -> Irf7
  Irf7 => 110543198 [IFNA] group; Ifnb1
  Ifnb1 group (Ifnb1, 110543198 [IFNA], 110543200 [IFNA], 110544130 [IFNA], 110544619 [IFNA], 110544870 [IFNA], 132646742 [IFNA], 132646744 [IFNA], 132646745 [IFNA], 132646746 [IFNA], 132646775 [IFNA]) -> Ifnar1/Ifnar2
  Ifnar1/Ifnar2 --- Jak1/Tyk2
  Jak1/Tyk2 -> Stat1/Stat2 (phosphorylation)
  Stat1/Stat2 --- Irf9
  Irf9 => 110546395 [OAS] group (110546395 [OAS], 110546404 [OAS], 110546405 [OAS], 132653700 [OAS]); Adar; Mx1
  Rack1 --- Ifnar1/Ifnar2; Stat1/Stat2
  Tnfaip3 -| Traf6
  Nfkb1/Rela => Il1a/Il1b; Il6; Il12a/Il12b
  Faslg -> Fas
  Fas -> Fadd
  Fadd -> Casp8
  Casp8 -> Casp3; Bid
  Bid -> Bax; Bak1
  Rchy1 -| Tp53 (ubiquitination)
  Tp73 => Bbc3
  Tradd -> Fadd
  Bad -| Bcl2; Bcl2l1
  Bcl2 -| Bax; Bak1
  110545164 [CYC] group (110545164 [CYC], 110549868 [CYC], 110552819 [CYC], 110555979 [CYC], 110559601 [CYC], 110563439 [CYC]) -> Casp9
  Casp9 -> Casp3
  Apaf1 -> Casp9
  Cdkn1b -| the complex of Ccnd1 group (Ccnd1, Ccnd2, Ccnd3, Ccne1, Ccne2) + Cdk4/Cdk6/Cdk2
  Il2/110560079 [IL2] -> Il2ra/Il2rb/Il2rg
  Il2ra/Il2rb/Il2rg --- Jak1/Jak3
  Jak1/Jak3 -> Stat3/110550874 [STAT5A]/110550889 [STAT5B] (phosphorylation)
  Cd28 -> Pik3r2 group (Pik3r2, Pik3r1, Pik3r3, Pik3cb, Pik3ca, Pik3cd) (indirect effect)
  Pik3r2 group -> Phosphatidylinositol-3,4,5-trisphosphate
  Phosphatidylinositol-3,4,5-trisphosphate -> Akt2/Akt1/Akt3
  Akt2/Akt1/Akt3 -| Gsk3b (phosphorylation)
  Cblb -| Pik3r2 group (ubiquitination)
  Fcgr2b -| Il12a/Il12b (repression)

## Genes
  Pik3cb (110548394): phosphatidylinositol 4,5-bisphosphate 3-kinase catalytic subunit beta isoform isoform X1 [K00922; EC 2.7.1.153]
  Pik3ca (110556252): phosphatidylinositol 4,5-bisphosphate 3-kinase catalytic subunit alpha isoform [K00922; EC 2.7.1.153]
  Pik3cd (110565112): phosphatidylinositol 4,5-bisphosphate 3-kinase catalytic subunit delta isoform isoform X1 [K00922; EC 2.7.1.153]
  Apaf1 (110541243): apoptotic protease-activating factor 1 isoform X1 [K02084]
  Cdk4 (110561245): cyclin-dependent kinase 4 [K02089; EC 2.7.11.22]
  Cdk6 (110558380): cyclin-dependent kinase 6 [K02091; EC 2.7.11.22]
  Bad (110551603): bcl2-associated agonist of cell death isoform X1 [K02158]
  Bax (110560658): apoptosis regulator BAX isoform X1 [K02159]
  Bcl2 (110557800): apoptosis regulator Bcl-2 [K02161]
  Casp3 (132653623): caspase-3 isoform X1 [K02187; EC 3.4.22.56]
  Cdk2 (110559398): cyclin-dependent kinase 2 isoform X1 [K02206; EC 2.7.11.22]
  Fadd (110546885): FAS-associated death domain protein [K02373]
  Nfkb1 (110558602): nuclear factor NF-kappa-B p105 subunit isoform X2 [K02580]
  Nfkbib (110552558): NF-kappa-B inhibitor beta isoform X1 [K02581]
  Pik3r2 (110549145): phosphatidylinositol 3-kinase regulatory subunit beta [K02649]
  Pik3r1 (110553683): phosphatidylinositol 3-kinase regulatory subunit alpha isoform X1 [K02649]
  Pik3r3 (110563512): phosphatidylinositol 3-kinase regulatory subunit gamma isoform X1 [K02649]
  Gsk3b (110555390): glycogen synthase kinase-3 beta isoform X4 [K03083; EC 2.7.11.26]
  Csnk2a2 (110551175): casein kinase II subunit alpha' isoform X1 [K03097; EC 2.7.11.1]
  Csnk2a1 (110555818): LOW QUALITY PROTEIN: casein kinase II subunit alpha [K03097; EC 2.7.11.1]
  Csnk2b (110560132): casein kinase II subunit beta [K03115]
  Tradd (110545551): tumor necrosis factor receptor type 1-associated DEATH domain protein [K03171]
  Traf3 (110553240): TNF receptor-associated factor 3 isoform X1 [K03174]
  Traf6 (110557497): TNF receptor-associated factor 6 [K03175; EC 2.3.2.27]
  Eif2s1 (110557056): eukaryotic translation initiation factor 2 subunit 1 [K03237]
  Eif3h (110564012): translation initiation factor 3 subunit H [K03247]
  Hspa8 (110552032): heat shock cognate 71 kDa protein [K03283]
  Hspa6 (110554439): LOW QUALITY PROTEIN: heat shock 70 kDa protein 6 [K03283]
  110560130: heat shock 70 kDa protein 1A [K03283]
  Hspa1l (110560143): heat shock 70 kDa protein 1-like [K03283]
  110551849: membrane cofactor protein-like [K04007]
  Cd46 (110563675): membrane cofactor protein isoform X1 [K04007]
  Fos (110546962): protein c-Fos [K04379]
  Il1a (110551396): interleukin-1 alpha [K04383]
  Faslg (110556827): tumor necrosis factor ligand superfamily member 6 [K04389]
  Fas (110561521): tumor necrosis factor receptor superfamily member 6 isoform X1 [K04390]
  Casp8 (110557662): caspase-8 isoform X1 [K04398; EC 3.4.22.61]
  Casp9 (110545060): caspase-9 isoform X1 [K04399; EC 3.4.22.62]
  Tab2 (110540621): TGF-beta-activated kinase 1 and MAP3K7-binding protein 2 isoform X1 [K04404]
  Map3k7 (110565808): mitogen-activated protein kinase kinase kinase 7 isoform X1 [K04427; EC 2.7.11.25]
  Mapk8 (110552285): mitogen-activated protein kinase 8 isoform X1 [K04440; EC 2.7.11.24]
  Mapk9 (110557386): mitogen-activated protein kinase 9 isoform X1 [K04440; EC 2.7.11.24]
  Mapk10 (110562875): mitogen-activated protein kinase 10 isoform X1 [K04440; EC 2.7.11.24]
  Jun (110559727): transcription factor Jun [K04448]
  Tp53 (110555127): cellular tumor antigen p53 isoform X1 [K04451]
  Akt2 (110556719): RAC-beta serine/threonine-protein kinase isoform X1 [K04456; EC 2.7.11.1]
  Akt1 (110558966): RAC-alpha serine/threonine-protein kinase [K04456; EC 2.7.11.1]
  Akt3 (110564898): RAC-gamma serine/threonine-protein kinase isoform X1 [K04456; EC 2.7.11.1]
  110544653: LOW QUALITY PROTEIN: inhibitor of nuclear factor kappa-B kinase subunit alpha-like [K04467; EC 2.7.11.10]
  Chuk (110552966): inhibitor of nuclear factor kappa-B kinase subunit alpha isoform X1 [K04467; EC 2.7.11.10]
  Ccnd1 (110546940): G1/S-specific cyclin-D1 isoform X2 [K04503]
  Il1b (110551400): interleukin-1 beta [K04519]
  Bcl2l1 (110550083): bcl-2-like protein 1 isoform X1 [K04570]
  Stat3 (110550916): signal transducer and activator of transcription 3 isoform X1 [K04692]
  Irf9 (110556519): interferon regulatory factor 9 isoform X1 [K04693]
  Bid (110546065): BH3-interacting domain death agonist isoform X2 [K04726]
  Myd88 (110555059): myeloid differentiation primary response protein MyD88 isoform X1 [K04729]
  Irak1 (110566945): interleukin-1 receptor-associated kinase 1 isoform X1 [K04730; EC 2.7.11.1]
  Irak4 (110563636): interleukin-1 receptor-associated kinase 4 isoform X1 [K04733; EC 2.7.11.1]
  Nfkbia (110562401): NF-kappa-B inhibitor alpha [K04734]
  Rela (110549347): transcription factor p65 isoform X1 [K04735]
  Il2ra (110556899): interleukin-2 receptor subunit alpha [K05068]
  Il2rb (110548465): interleukin-2 receptor subunit beta [K05069]
  Il2rg (110564656): cytokine receptor common subunit gamma [K05070]
  Ifnar1 (110541917): interferon alpha/beta receptor 1 isoform X1 [K05130]
  Ifnar2 (110541888): interferon alpha/beta receptor 2 [K05131]
  Tlr7 (110566562): toll-like receptor 7 [K05404]
  Il6 (110539463): interleukin-6 [K05405]
  Il12a (110557307): interleukin-12 subunit alpha [K05406]
  Tbk1 (110549049): serine/threonine-protein kinase TBK1 [K05410; EC 2.7.11.10]
  Irf3 (110546826): interferon regulatory factor 3 isoform X1 [K05411]
  110543198: interferon alpha [K05414]
  110543200: interferon alpha [K05414]
  110544130: interferon alpha [K05414]
  110544619: interferon alpha [K05414]
  110544870: interferon alpha-2-like [K05414]
  132646742: interferon alpha [K05414]
  132646744: interferon alpha [K05414]
  132646745: interferon alpha [K05414]
  132646746: interferon alpha [K05414]
  132646775: interferon alpha [K05414]
  Ifnb1 (110541303): interferon beta [K05415]
  Il12b (110548438): interleukin-12 subunit beta [K05425]
  Il2 (110545874): interleukin-2 [K05429]
  110560079: interleukin 2 [K05429]
  Msn (110541615): moesin [K05763]
  110549118: T-cell surface glycoprotein CD3 delta chain [K06450]
  110549111: T-cell surface glycoprotein CD3 epsilon chain [K06451]
  110549119: T-cell surface glycoprotein CD3 gamma chain [K06452]
  Cd28 (110554770): T-cell-specific surface glycoprotein CD28 [K06470]
  Cdkn1b (110551008): cyclin-dependent kinase inhibitor 1B [K06624]
  Ccne1 (110545702): G1/S-specific cyclin-E1 [K06626]
  Ccne2 (110561277): G1/S-specific cyclin-E2 isoform X1 [K06626]
  Ikbkb (110556613): inhibitor of nuclear factor kappa-B kinase subunit beta isoform X1 [K07209; EC 2.7.11.10]
  Ikbkg (110562528): NF-kappa-B essential modulator isoform X3 [K07210]
  Ikbke (110550327): LOW QUALITY PROTEIN: inhibitor of nuclear factor kappa-B kinase subunit epsilon [K07211; EC 2.7.11.10]
  Rab9a (110559950): ras-related protein Rab-9A [K07899]
  Rab9b (110564231): ras-related protein Rab-9B [K07900]
  110545164: cytochrome c [K08738]
  110549868: cytochrome c [K08738]
  110552819: cytochrome c [K08738]
  110555979: cytochrome c [K08738]
  110559601: cytochrome c [K08738]
  110563439: cytochrome c [K08738]
  Irf7 (110553918): interferon regulatory factor 7 isoform X1 [K09447]
  Bbc3 (110561311): bcl-2-binding component 3 isoform X2 [K10132]
  Rchy1 (110555423): RING finger and CHY zinc finger domain-containing protein 1 [K10144; EC 2.3.2.27]
  Tp73 (110560575): tumor protein p73 isoform X2 [K10148]
  Ccnd2 (110548628): G1/S-specific cyclin-D2 [K10151]
  Ccnd3 (110550225): G1/S-specific cyclin-D3 [K10152]
  Tlr2 (110541773): toll-like receptor 2 [K10159]
  Tlr4 (110565332): toll-like receptor 4 [K10160]
  110550187: toll-like receptor 9 isoform X1 [K10161]
  Jak1 (110555551): tyrosine-protein kinase JAK1 [K11217; EC 2.7.10.2]
  Jak3 (110549202): tyrosine-protein kinase JAK3 [K11218; EC 2.7.10.2]
  Tyk2 (110555765): non-receptor tyrosine-protein kinase TYK2 isoform X1 [K11219; EC 2.7.10.2]
  Stat1 (110552020): signal transducer and activator of transcription 1-alpha/beta isoform X1 [K11220]
  Stat2 (110559388): signal transducer and activator of transcription 2 isoform X1 [K11221]
  110550874: signal transducer and activator of transcription 5A [K11223]
  110550889: signal transducer and activator of transcription 5B [K11224]
  Tnfaip3 (110566369): tumor necrosis factor alpha-induced protein 3 isoform X1 [K11859; EC 3.4.19.12]
  Fcgr2b (110554428): low affinity immunoglobulin gamma Fc region receptor II-b isoform X2 [K12560]
  Ifih1 (110548643): interferon-induced helicase C domain-containing protein 1 isoform X1 [K12647; EC 5.6.2.6]
  Mavs (110559626): mitochondrial antiviral-signaling protein [K12648]
  Adar (110562048): double-stranded RNA-specific adenosine deaminase isoform X4 [K12968; EC 3.5.4.37]
  Bak1 (110543676): bcl-2 homologous antagonist/killer isoform X1 [K14021]
  110546395: 2'-5'-oligoadenylate synthase 1A isoform X1 [K14216; EC 2.7.7.84]
  110546404: 2'-5'-oligoadenylate synthase 3 isoform X2 [K14216; EC 2.7.7.84]
  110546405: 2'-5'-oligoadenylate synthase 2-like [K14216; EC 2.7.7.84]
  132653700: 2'-5'-oligoadenylate synthase 1A-like [K14216; EC 2.7.7.84]
  Rack1 (110551031): small ribosomal subunit protein RACK1 [K14753]
  Mx1 (110563685): LOW QUALITY PROTEIN: interferon-induced GTP-binding protein Mx1 [K14754]
  Cblb (110540535): E3 ubiquitin-protein ligase CBL-B isoform X1 [K22517; EC 2.3.2.27]
